# Flavobacterium psychrophilum 5

Carbohydrate-active enzymes of this genome, by CAZy family (locus or protein name [GenBank protein]).
Taxonomy ID: 96345
Lineage: cellular organisms; Bacteria; Pseudomonadati; FCB group; Bacteroidota/Chlorobiota group; Bacteroidota; Flavobacteriia; Flavobacteriales; Flavobacteriaceae; Flavobacterium
Glycoside Hydrolases (GH) in 9 proteins; GlycosylTransferases (GT) in 50 proteins; Carbohydrate Esterases (CE) in 4 proteins; Carbohydrate-Binding Modules (CBM) in 6 proteins

GH3 (1): IY36_03865 [AKC18938.1]
GH5 (1): IY36_04765 [AKC19086.1]
GH13 (1): IY36_01535 [AKC20497.1]
GH23 (1): IY36_10130 [AKC20029.1]
GH23+CBM50+CBM50+CBM50+CBM50 (1): IY36_00095 [AKC18299.1]
GH25 (1): IY36_06250 [AKC19347.1]
GH73 (1): IY36_09575 [AKC19929.1]
GH73+CBM50 (1): IY36_06085 [AKC19316.1]
GH171 (1): IY36_11125 [AKC20192.1]
GT2 (22): IY36_03005 [AKC18795.1]; IY36_05750 [AKC19257.1]; IY36_06365 [AKC19366.1]; IY36_01050 [AKC18461.1]; IY36_08225 [AKC19685.1]; IY36_05325 [AKC19189.1]; IY36_06360 [AKC19365.1]; IY36_06485 [AKC19387.1]; IY36_06315 [AKC19359.1]; IY36_12560 [AKC20448.1]; IY36_09215 [AKC20597.1]; IY36_06310 [AKC19358.1]; IY36_04750 [AKC19083.1]; IY36_09365 [AKC19891.1]; IY36_00815 [AKC18423.1]; IY36_11440 [AKC20250.1]; IY36_08265 [AKC19693.1]; IY36_09370 [AKC19892.1]; IY36_08245 [AKC19689.1]; IY36_06915 [AKC19467.1]; IY36_08215 [AKC19683.1]; IY36_06910 [AKC20567.1]
GT4 (10): IY36_06295 [AKC19356.1]; IY36_08250 [AKC19690.1]; IY36_06320 [AKC19360.1]; IY36_06460 [AKC19382.1]; IY36_10045 [AKC20013.1]; IY36_09380 [AKC19894.1]; IY36_08210 [AKC19682.1]; IY36_06370 [AKC19367.1]; IY36_06290 [AKC19355.1]; IY36_03885 [AKC18941.1]
GT5 (1): IY36_00535 (fragment) [AKC18378.1]
GT9 (1): IY36_12525 [AKC20645.1]
GT19 (1): IY36_11820 [AKC20318.1]
GT28 (1): IY36_10340 [AKC20064.1]
GT30 (1): IY36_02030 [AKC18630.1]
GT51 (4): IY36_00490 [AKC18369.1]; IY36_11325 [AKC20230.1]; IY36_00125 [AKC18305.1]; IY36_11910 [AKC20334.1]
GT119 (2): IY36_12280 [AKC20401.1]; IY36_10345 [AKC20065.1]
GTnc (7): IY36_04770 [AKC19087.1]; IY36_06385 [AKC19369.1]; IY36_07365 [AKC19540.1]; IY36_09385 [AKC19895.1]; IY36_09040 [AKC19830.1]; IY36_03790 [AKC18925.1]; IY36_06350 [AKC19363.1]
CE4 (2): IY36_11470 [AKC20256.1]; IY36_01470 [AKC18530.1]
CE11 (1): IY36_04950 [AKC19119.1]
CE14 (1): IY36_03345 [AKC18851.1]
CBM50 (1): IY36_06810 [AKC19450.1]
CBM50+CBM50+CBM50 (2): IY36_06150 [AKC19327.1]; IY36_09530 [AKC19920.1]
CBM50+CBM50+CBM50+CBM50 (1): IY36_09535 [AKC19921.1]